Pectin degradation in Gossypium mustelinum

Class: Glycan metabolism. Proteins placed by automatic annotation (unreviewed entries).

Sub-pathway: 2-dehydro-3-deoxy-D-gluconate from pectin
Step 1 of 5: pectinesterase (EC 3.1.1.11). Genes: E1A91_D13G132800v1 (A0A5D2S587), E1A91_D13G227900v1 (A0A5D2S5B0), E1A91_D13G212500v1 (A0A5D2S6B1), E1A91_D13G224200v1 (A0A5D2S7H8), E1A91_D12G066600v1 (A0A5D2SA45), E1A91_D12G116600v1 (A0A5D2SCV7), E1A91_D12G142600v1 (A0A5D2SDQ2), E1A91_D12G143500v1 (A0A5D2SDR3), E1A91_D12G142300v1 (A0A5D2SE37), E1A91_D12G149700v1 (A0A5D2SEP1), E1A91_D12G225000v1 (A0A5D2SGQ8), E1A91_D12G223400v1 (A0A5D2SGR7), E1A91_D12G224200v1 (A0A5D2SGU1), E1A91_D12G225200v1 (A0A5D2SGU9), E1A91_D12G222900v1 (A0A5D2SHC4), E1A91_D12G224900v1 (A0A5D2SHE2), E1A91_D12G223100v1 (A0A5D2SHN5), E1A91_D12G223000v1 (A0A5D2SHW6), E1A91_D12G224600v1 (A0A5D2SHX5), E1A91_D12G224100v1 (A0A5D2SIZ4), E1A91_D12G225100v1 (A0A5D2SJ04), E1A91_D12G282900v1 (A0A5D2SK19), E1A91_D12G248900v1 (A0A5D2SKN7), E1A91_D11G014900v1 (A0A5D2SM38), E1A91_D11G064900v1 (A0A5D2SMZ7), E1A91_D11G099500v1 (A0A5D2SQ25), E1A91_D11G090600v1 (A0A5D2SRA5), E1A91_D11G127500v1 (A0A5D2SS49), E1A91_D11G256700v1 (A0A5D2SXJ9), E1A91_D11G313300v1 (A0A5D2SZS8), E1A91_D11G313400v1 (A0A5D2T0V8), E1A91_D10G057700v1 (A0A5D2T3F6), E1A91_D10G120400v1 (A0A5D2T7J5), E1A91_D10G195900v1 (A0A5D2TBB5), E1A91_D09G013600v1 (A0A5D2TFI0), E1A91_D09G163000v1 (A0A5D2TMK9), E1A91_D09G227600v1 (A0A5D2TMT9), E1A91_D09G266000v1 (A0A5D2TP38), E1A91_D09G266600v1 (A0A5D2TP98), E1A91_D09G266400v1 (A0A5D2TQM4), E1A91_D09G266500v1 (A0A5D2TR43), E1A91_D09G266200v1 (A0A5D2TRT7), E1A91_D09G266300v1 (A0A5D2TS53), E1A91_D08G152600v1 (A0A5D2TVW3), E1A91_D08G092900v1 (A0A5D2TW55), E1A91_D08G249300v1 (A0A5D2U086), E1A91_D07G009600v1 (A0A5D2U2R7), E1A91_D07G018700v1 (A0A5D2U5J0), E1A91_D07G142900v1 (A0A5D2U7S2), E1A91_D07G095300v1 (A0A5D2U7X3), E1A91_D06G096800v1 (A0A5D2UHK3), E1A91_D06G079700v1 (A0A5D2UI71), E1A91_D06G096600v1 (A0A5D2UKY7), E1A91_D06G221500v1 (A0A5D2UM78), E1A91_D06G176100v1 (A0A5D2UM92), E1A91_D06G180100v1 (A0A5D2UPM1), E1A91_D05G040200v1 (A0A5D2UQN7), E1A91_D05G040000v1 (A0A5D2USE4), E1A91_D05G040100v1 (A0A5D2UUE1), E1A91_D05G152800v1 (A0A5D2UVF5), E1A91_D05G183100v1 (A0A5D2UWV4), E1A91_D05G152700v1 (A0A5D2UX07), E1A91_D05G207700v1 (A0A5D2UYW3), E1A91_D05G278500v1 (A0A5D2V1M5), E1A91_D05G278700v1 (A0A5D2V1V7), E1A91_D05G278600v1 (A0A5D2V1X7), E1A91_D04G002400v1 (A0A5D2V8Q1), E1A91_D03G123500v1 (A0A5D2VM20), E1A91_D03G119300v1 (A0A5D2VM28), E1A91_D03G123600v1 (A0A5D2VM78), E1A91_D03G183500v1 (A0A5D2VQT2), E1A91_D02G068100v1 (A0A5D2VSI3), E1A91_D02G169500v1 (A0A5D2VWQ4), E1A91_D02G269800v1 (A0A5D2W0D1), E1A91_D02G255600v1 (A0A5D2W0Q2), E1A91_D01G030900v1 (A0A5D2W2N4), E1A91_D01G097800v1 (A0A5D2W4Q8), E1A91_D01G176300v1 (A0A5D2W8K5), E1A91_A13G129900v1 (A0A5D2WJC5), E1A91_A13G205700v1 (A0A5D2WKG5), E1A91_A13G216800v1 (A0A5D2WKN4), E1A91_A12G064900v1 (A0A5D2WRD1), E1A91_A12G109600v1 (A0A5D2WT05), E1A91_A12G133000v1 (A0A5D2WTA4), E1A91_A12G134000v1 (A0A5D2WTB3), E1A91_A12G133200v1 (A0A5D2WTM4), E1A91_A12G140000v1 (A0A5D2WU52), E1A91_A12G209800v1 (A0A5D2WWT2), E1A91_A12G234100v1 (A0A5D2WXI3), E1A91_A12G271700v1 (A0A5D2WZT5), E1A91_A11G015900v1 (A0A5D2X194), E1A91_A11G089300v1 (A0A5D2X486), E1A91_A11G125100v1 (A0A5D2X5R2), E1A91_A11G125200v1 (A0A5D2X5V3), E1A91_A11G295600v1 (A0A5D2XCP4), E1A91_A11G295700v1 (A0A5D2XD15), E1A91_A10G054800v1 (A0A5D2XHV3), E1A91_A10G091800v1 (A0A5D2XJI9), E1A91_A10G182500v1 (A0A5D2XN78), E1A91_A09G013900v1 (A0A5D2XSV1), E1A91_A09G219100v1 (A0A5D2Y123), E1A91_A09G257200v1 (A0A5D2Y241), E1A91_A09G257300v1 (A0A5D2Y253), E1A91_A09G257100v1 (A0A5D2Y292), E1A91_A09G256700v1 (A0A5D2Y2I0), E1A91_A09G257000v1 (A0A5D2Y2M4), E1A91_A09G256800v1 (A0A5D2Y393), E1A91_A08G089600v1 (A0A5D2Y629), E1A91_A08G137500v1 (A0A5D2Y8B6), E1A91_A07G009200v1 (A0A5D2YF97), E1A91_A08G227800v1 (A0A5D2YFP0), E1A91_A07G047300v1 (A0A5D2YG99), E1A91_A07G018400v1 (A0A5D2YGB4), E1A91_A07G018500v1 (A0A5D2YGN9), E1A91_A07G129100v1 (A0A5D2YJH3), E1A91_A07G138900v1 (A0A5D2YKN4), E1A91_A07G092700v1 (A0A5D2YLU4), E1A91_A06G073500v1 (A0A5D2YSY3), E1A91_A06G089800v1 (A0A5D2YU87), E1A91_A06G156200v1 (A0A5D2YXA7), E1A91_A06G089700v1 (A0A5D2YXN4), E1A91_A06G194200v1 (A0A5D2YY66), E1A91_A06G159000v1 (A0A5D2YY94), E1A91_A05G039400v1 (A0A5D2Z1R6), E1A91_A05G039500v1 (A0A5D2Z235), E1A91_A05G039600v1 (A0A5D2Z2Y2), E1A91_A05G150500v1 (A0A5D2Z641), E1A91_A05G180600v1 (A0A5D2Z720), E1A91_A05G150600v1 (A0A5D2Z7I8), E1A91_A05G205900v1 (A0A5D2Z8Y5), E1A91_A05G276200v1 (A0A5D2ZDC0), E1A91_A05G448900v1 (A0A5D2ZIV9), E1A91_A03G016900v1 (A0A5D2ZT56), E1A91_A03G073800v1 (A0A5D2ZTJ8), E1A91_A03G077200v1 (A0A5D2ZTP9), E1A91_A03G073700v1 (A0A5D2ZVJ0), E1A91_A03G077300v1 (A0A5D2ZW19), E1A91_A03G136100v1 (A0A5D2ZWY1), E1A91_A03G214300v1 (A0A5D3A036), E1A91_A02G057800v1 (A0A5D3A388), E1A91_A03G228400v1 (A0A5D3A3C8), E1A91_A01G093200v1 (A0A5D3AD44), E1A91_A01G032000v1 (A0A5D3ADU2), E1A91_A01G155800v1 (A0A5D3AG54)
  [(1->4)-alpha-D-galacturonosyl methyl ester](n) + n H2O = [(1->4)-alpha-D-galacturonosyl](n) + n methanol + n H(+) [RHEA:22380]

Not placed at a step:
Other members. Genes: E1A91_A03G080000v1 (I1T4F5), E1A91_D03G117300v1 (I1T4F6), E1A91_D13G079200v1 (A0A5D2RZC6), E1A91_D13G079300v1 (A0A5D2S0B4), E1A91_D13G079100v1 (A0A5D2S190), E1A91_D13G135700v1 (A0A5D2S2S9), E1A91_D13G078600v1 (A0A5D2S390), E1A91_D13G160500v1 (A0A5D2S4H5), E1A91_D12G149500v1 (A0A5D2SEC0), E1A91_D12G169700v1 (A0A5D2SER1), E1A91_D12G214200v1 (A0A5D2SHI8), E1A91_D12G286300v1 (A0A5D2SK69), E1A91_D12G286400v1 (A0A5D2SKF9), E1A91_D11G078800v1 (A0A5D2SNI5), E1A91_D11G152400v1 (A0A5D2ST14), E1A91_D11G350100v1 (A0A5D2SZI8), E1A91_D10G012500v1 (A0A5D2T393), E1A91_D10G164500v1 (A0A5D2TA30), E1A91_D10G250900v1 (A0A5D2TCQ5), E1A91_D09G025200v1 (A0A5D2TEG4), E1A91_D09G038300v1 (A0A5D2TF79), E1A91_D09G037100v1 (A0A5D2TGE1), E1A91_D09G225000v1 (A0A5D2TMP2), E1A91_D09G179500v1 (A0A5D2TNJ7), E1A91_D08G249400v1 (A0A5D2U1Q4), E1A91_D08G241700v1 (A0A5D2U2C7), E1A91_D07G063700v1 (A0A5D2U4E8), E1A91_D07G018800v1 (A0A5D2U4P6), E1A91_D07G178900v1 (A0A5D2U980), E1A91_D07G133400v1 (A0A5D2UB21), E1A91_D07G262400v1 (A0A5D2UCF1), E1A91_D06G181100v1 (A0A5D2UKI3), E1A91_D06G198800v1 (A0A5D2UKL3), E1A91_D06G208100v1 (A0A5D2UL19), E1A91_D06G185300v1 (A0A5D2UL85), E1A91_D06G199000v1 (A0A5D2UND5), E1A91_D06G198900v1 (A0A5D2UP13), E1A91_D05G040200v1 (A0A5D2UPV8), E1A91_D05G317500v1 (A0A5D2V3D5), E1A91_D05G340900v1 (A0A5D2V432), E1A91_D05G341000v1 (A0A5D2V436), E1A91_D05G341100v1 (A0A5D2V470), E1A91_D05G340700v1 (A0A5D2V482), E1A91_D05G345400v1 (A0A5D2V493), E1A91_D05G340800v1 (A0A5D2V4A8), E1A91_D05G340600v1 (A0A5D2V4C0), E1A91_D05G426200v1 (A0A5D2V751), E1A91_D05G426800v1 (A0A5D2V7R8), E1A91_D05G440400v1 (A0A5D2V8C5), E1A91_D04G225200v1 (A0A5D2VH19), E1A91_D03G104500v1 (A0A5D2VLG6), E1A91_D02G183700v1 (A0A5D2VXM0), E1A91_D02G236800v1 (A0A5D2VZX1), E1A91_D01G061400v1 (A0A5D2W3S1), E1A91_D01G189800v1 (A0A5D2W9D6), E1A91_D01G247800v1 (A0A5D2WBS2), E1A91_A13G056200v1 (A0A5D2WE32), E1A91_A13G056000v1 (A0A5D2WEF0), E1A91_A13G079500v1 (A0A5D2WFB5), E1A91_A13G056100v1 (A0A5D2WGF0), E1A91_A13G155000v1 (A0A5D2WIU0), E1A91_A13G220400v1 (A0A5D2WL35), E1A91_A12G133900v1 (A0A5D2WTN1), E1A91_A12G139900v1 (A0A5D2WUD3), E1A91_A12G159300v1 (A0A5D2WWE7), E1A91_A12G202300v1 (A0A5D2WWR4), E1A91_A12G274900v1 (A0A5D2WZK2), E1A91_A12G275000v1 (A0A5D2X1W4), E1A91_A11G064400v1 (A0A5D2X347), E1A91_A11G078400v1 (A0A5D2X3U2), E1A91_A11G148900v1 (A0A5D2X608), E1A91_A11G261600v1 (A0A5D2XC26), E1A91_A11G329300v1 (A0A5D2XDP9), E1A91_A11G245500v1 (A0A5D2XDW6), E1A91_A10G012100v1 (A0A5D2XGP7), E1A91_A10G135000v1 (A0A5D2XL41), E1A91_A10G231600v1 (A0A5D2XQ58), E1A91_A09G025000v1 (A0A5D2XT65), E1A91_A09G024900v1 (A0A5D2XTG1), E1A91_A09G035700v1 (A0A5D2XU96), E1A91_A09G171100v1 (A0A5D2XYC4), E1A91_A09G216200v1 (A0A5D2Y0L2), E1A91_A08G220100v1 (A0A5D2YCI1), E1A91_A08G227900v1 (A0A5D2YCP6), E1A91_A07G062500v1 (A0A5D2YGX3), E1A91_A07G170200v1 (A0A5D2YLD8), E1A91_A07G252600v1 (A0A5D2YQ60), E1A91_A06G163700v1 (A0A5D2YXE1), E1A91_A06G186300v1 (A0A5D2YXJ0), E1A91_A06G177900v1 (A0A5D2YY78), E1A91_A06G178000v1 (A0A5D2YZ31), E1A91_A06G177700v1 (A0A5D2Z1I1), E1A91_A05G276400v1 (A0A5D2ZBN8), E1A91_A05G340900v1 (A0A5D2ZE98), E1A91_A05G314900v1 (A0A5D2ZEF7), E1A91_A05G341100v1 (A0A5D2ZF90), E1A91_A05G341000v1 (A0A5D2ZFG9), E1A91_A04G018500v1 (A0A5D2ZJH5), E1A91_A05G448900v1 (A0A5D2ZLM9), E1A91_A04G006800v1 (A0A5D2ZM66), E1A91_A04G017800v1 (A0A5D2ZMJ2), E1A91_A04G187900v1 (A0A5D2ZQS6), E1A91_A03G081500v1 (A0A5D2ZTF8), E1A91_A03G146900v1 (A0A5D2ZW56), E1A91_A03G197100v1 (A0A5D3A1Y4), E1A91_A01G059500v1 (A0A5D3AEW1), E1A91_A01G171000v1 (A0A5D3AHT7), E1A91_A01G230100v1 (A0A5D3AL57)
